Pathway: Styrene degradation - Paenisporosarcina antarctica
KEGG pathway panc00643
Organism: Paenisporosarcina antarctica (Prokaryotes > Bacteria > Bacilli > Paenisporosarcina)
Derived from the reference map by orthology, which does not show that the pathway is active here.
Class: Metabolism > Xenobiotics biodegradation and metabolism

Reactions:
* Acrylamide => Acrylic acid. Acrylic acid + Ammonia <=> Acrylamide + H2O (R05551, EC 3.5.1.4). Catalysed by amidase: E2636_13800, E2636_16425.
* 3-Vinylcatechol => 2-Hydroxy-6-oxoocta-2,4,7-trienoate. 3-Vinylcatechol + Oxygen <=> 2-Hydroxy-6-oxoocta-2,4,7-trienoate (R05404, EC 1.13.11.2). Catalysed by catechol 2,3-dioxygenase: E2636_14660.
* 2-Phenylacetamide => Phenylacetic acid. 2-Phenylacetamide + H2O <=> Phenylacetic acid + Ammonia (R02540, EC 3.5.1.4). Catalysed by amidase: E2636_13800, E2636_16425.
